Protein lipoylation via endogenous pathway in Tenacibaculum aiptasiae

Class: Protein modification. Proteins placed by automatic annotation (unreviewed entries).

Sub-pathway: protein N(6)-(lipoyl)lysine from octanoyl-[acyl-carrier-protein]
Step 1 of 2: lipoyl(octanoyl) transferase (EC 2.3.1.181). Genes: lipB (F7018_10555, A0A7J5AID2)
  octanoyl-[ACP] + L-lysyl-[protein] = N(6)-octanoyl-L-lysyl-[protein] + holo-[ACP] + H(+) [RHEA:17665]
Step 2 of 2: lipoyl synthase (EC 2.8.1.8). Genes: lipA (F7018_08730, A0A7J5AM68)
  [[Fe-S] cluster scaffold protein carrying a second [4Fe-4S](2+) cluster] + N(6)-octanoyl-L-lysyl-[protein] + 2 oxidized [2Fe-2S]-[ferredoxin] + 2 S-adenosyl-L-methionine + 4 H(+) = [[Fe-S] cluster scaffold protein] + N(6)-[(R)-dihydrolipoyl]-L-lysyl-[protein] + 4 Fe(3+) + 2 hydrogen sulfide + 2 5'-deoxyadenosine + 2 L-methionine + 2 reduced [2Fe-2S]-[ferredoxin] [RHEA:16585]
